Pyridoxine 5'-phosphate biosynthesis in Buceros rhinoceros silvestris

Class: Cofactor biosynthesis. Proteins placed by automatic annotation (unreviewed entries).

Sub-pathway: pyridoxine 5'-phosphate from D-erythrose 4-phosphate
Step 3 of 5: phosphoserine transaminase (EC 2.6.1.52). Genes: N320_06345 (A0A091H3L4)
  O-phospho-L-serine + 2-oxoglutarate = 3-phosphooxypyruvate + L-glutamate [RHEA:14329]
